pentachlorophenol degradation pathway

Organism: Solanum tuberosum
Source: PotatoCyc_SGN Gramene table (computationally predicted pathway/genome database)
The source copy stores no step order; order and directions below are inferred from shared metabolites.

Steps:
1. 2,3,5,6-tetrachlorohydroquinone + 2 glutathione => 2,3,6-trichlorohydroquinone + chloride + glutathione disulfide (EC 1.21.4.5; TECH1REDHAL-RXN)
   enzyme: TETRACHLORO-P-HYDROQUINONE REDUCTIVE DEHALOGENASE, encoded by SGNU284841
2. 2,3,6-trichlorohydroquinone + 2 glutathione => 2,6-dichlorohydroquinone + chloride + glutathione disulfide + H+ (EC 1.21.4.5; TECH2REDHAL-RXN)
   enzyme: TETRACHLORO-P-HYDROQUINONE REDUCTIVE DEHALOGENASE, encoded by SGNU284841

Genes (1): SGNU284841

Identifier: PCPDEG-PWY
Pathway class: Chlorinated Compound Degradation
Expected taxonomic range: Bacteria
